Synthesis of PIPs at the late endosome membrane

Organism: Rattus norvegicus
Source: Reactome R-RNO-1660517; GO: phosphatidylinositol biosynthetic process (GO:0006661)

Inferred computationally, by protein orthology, from the curated human pathway; names of forms and residue numbers follow that pathway's proteins.

Evidence (PubMed): 17651088, 10805725, 17556371, 11733541, 18524850, 18950639

Part of: PI Metabolism

Steps, following the curated links (steps without a link are placed after those that make their inputs):

Step 1: PI(3,5)P2 is dephosphorylated to PI3P by FIG4 at the late endosome membrane
PI(3,5)P2 [late endosome membrane] + H2O [cytosol] → PI3P [late endosome membrane] + Pi [cytosol]
Catalysed by: PIKFYVE:VAC14:FIG4 [late endosome membrane], phosphatidylinositol-3,5-bisphosphate 5-phosphatase activity (active unit: Q0Z843) (EC 3.1.3)
Where:
  PI(3,5)P2 = 1-phosphatidyl-1D-myo-inositol 3,5-bisphosphate(5-)
  PI3P = 1-phosphatidyl-1D-myo-inositol 3-phosphate(3-)
  PIKFYVE:VAC14:FIG4 = complex of Pikfyve, VAC14, Q0Z843
Evidence (PubMed): 17556371, 18950639
Followed by: step 2

Step 2: PI3P is dephosphorylated to PI by MTM proteins at the late endosome membrane
PI3P [late endosome membrane] + H2O [cytosol] → PI [late endosome membrane] + Pi [cytosol]
Catalysed by: MTM(3) [cytosol], phosphatidylinositol-3-phosphate phosphatase activity (EC 3.1.3.64)
Where:
  PI = 1-phosphatidyl-1D-myo-inositol(1-)
  MTM(3) = any of MTM1, A0A8I5ZTB8, MTMR4, MTMR7
Evidence (PubMed): 17651088, 14660569, 12890864, 14722070, 16787938, 11733541, 18524850
Followed by: step 3

Step 3: PI is phosphorylated to PI3P by PIK3C2A/3 at the late endosome membrane
PI [late endosome membrane] + ATP [cytosol] → PI3P [late endosome membrane] + ADP [cytosol]
Catalysed by: PIK3C2A/3 [cytosol], 1-phosphatidylinositol-3-kinase activity (EC 2.7.1.137)
Where:
  PIK3C2A/3 = any of PIK3C3:Mn2+:PIK3R4:Mn2+, PIK3C2A:Ca2+/Mg2+
  PIK3C3:Mn2+:PIK3R4:Mn2+ = complex of PIK3C3:Mn2+, PIK3R4:Mn2+
  PIK3C3:Mn2+ = complex of PIK3C3, Mn2+
  PIK3R4:Mn2+ = complex of PIK3R4, Mn2+
  PIK3C2A:Ca2+/Mg2+ = complex of Ca2+/Mg2+, Pik3c2a
  Ca2+/Mg2+ = any of Ca2+, Mg2+
Evidence (PubMed): 17651088, 10805725, 10766823, 7628435, 8999962
Followed by: step 2

Step 4: PI(3,5)P2 is dephosphorylated to PI5P by MTM proteins at the late endosome membrane
PI(3,5)P2 [late endosome membrane] + H2O [cytosol] → PI5P [late endosome membrane] + Pi [cytosol]
Catalysed by: MTM(3) [cytosol], phosphatidylinositol-3,5-bisphosphate 3-phosphatase activity (EC 3.1.3.95)
Where:
  PI5P = 1-phosphatidyl-1D-myo-inositol 5-phosphate(3-)
Evidence (PubMed): 17651088, 14660569, 12890864, 14722070, 16787938, 18524850

Participating genes (10): A0A8I5ZTB8, Mtm1, Mtmr4, Mtmr7, Pik3c2a, Pik3c3, Pik3r4, Pikfyve, Q0Z843, Vac14